anthocyanidin modification (Arabidopsis)

Organism: Oryza meridionalis
Source: OmeridionalisCyc enzyme list, placed on PMN pathways by enzyme name (computationally predicted pathway/genome database)

Identifier: PWY-7450
Synonyms: Arabidopsis anthocyanin A11 biosynthesis
Pathway class: Anthocyanin Biosynthesis
Linked pathways: cyanidin -> anthocyanin biosynthesis
Evidence in the reference record: experimental
References: PMID 20035037, 11830144, 15807784, 21899608, 17425720, 17292360, 17600138, 23298714

Summary (from the reference record of this pathway):
The phenylpropanoid biosynthesis (see phenylpropanoid biosynthesis, initial reactions, phenylpropanoid biosynthesis) generates a multitude of compounds involved in structural integrity, plant defense and interactions with the biotic and abiotic environment [PMID 20035037]. It is also the gateway to a number of phenylpropanoid derivatives, for instance flavonoids which fulfill important roles in the reproduction and survival of plants. The model plant Arabidopsis thaliana represents the most thoroughly researched plant in terms of elucidating the biosynthetic routes, enzymes, encoding genes and regulatory aspects of the diverse compound classes originating from the basic phenylpropanoids. Descendants of this compounds, e.g. simple anthocyanins are often further modified by sequential hydroxylation, methylation, glucosylation and acylation which often results in complex anthocyanin structures such as the main anthocyanin found in Arabidopsis, i.e. -O-(2 [PMID 11830144]. Such modifications are discussed as metabolic events which may alter light-absorption properties, stabilize pigments, effect water solubility, lower enzymatic degradation and enhance their bioavailability in diet. The pathway depicted above describes the biosynthetic route of this compound also referred to as A11 according to the classification of [PMID 15807784]. Although the various steps leading to A11 have been enzymatically characterized and the reaction sequence is supported by experimental data certain modifications may still occur in a different order, for instance the xylosylation [PMID 21899608] or early acylation [PMID 17425720] of cyanidin-3-O-β-D-glucoside which is illustrated by the fork in the pathway which eventually merges into the formation of -O-xylosyl) 6. Nevertheless, in general the biosynthetic route to A11 is thought to proceed in a defined order rather than in a network of reactions [PMID 17425720]. Oftentimes enzymes catalyzing modification steps in secondary metabolism are characterized by broad substrate specificity and may not be identifiable through sequence homology which requires variegated approaches including transcriptomics and metabolomics analyses [PMID 17425720, 15807784, 17292360, 15908604]. The xylosylation at C-2" and the coumaryolation at C-6" appear to be the first modifications of cyanidin-3-O-β-D-glucoside because cyanidin 3,5-di-O-β-D-glucoside is not a suitable acceptor for the corresponding cyanidin 2"-xylosyltransferase [PMID 21899608] and cyanidin 6"-coumaroyltransferase [PMID 17425720]. Following the 5-O-glucosylation of -O-xylosyl) 6 [PMID 15807784] malonysation of the 5-Oglucose moiety is next because the cyanidin 5-O-glucoside 6"-O-malonyltransferase (5MaT) does not accept more advanced modified cyanide where the coumaroyl group has been further glucosylated [PMID 17292360]. In vivo experiments with Arabidopsis mutants with a knocked out serine carboxypeptidase-like (SCPL) enzyme that catalyzes sinapoylation indicate that this is the second to last step in the A11 formation [PMID 17600138] which biosynthesis is finalized by an acylglucose dependent anthocyanin glucosyltransferase [PMID 23298714].

Reactions in order:
1. cyanidin + UDP-α-D-glucose => cyanidin-3-O-β-D-glucoside + UDP + H+ (EC 2.4.1.115; RXN1F-775)
   no enzyme is linked to this step in the database
2. cyanidin-3-O-β-D-glucoside + UDP-α-D-xylose => cyanidin 3-O-β-D-sambubioside + UDP + H+ (EC 2.4.2.51; RXN-15326)
   no enzyme is linked to this step in the database
3. cyanidin 3-O-β-D-sambubioside + (E)-4-coumaroyl-CoA + H+ => cyanidin 3-O-β-D-(p-coumaroyl)-sambubioside + coenzyme A (EC 2.3.1; RXN-15329)
   enzyme: cyanidin 3-O-sambubioside 6''-O-p-coumaroyltransferase, encoded by OMERI02G35340
4. cyanidin-3-O-β-D-glucoside + (E)-4-coumaroyl-CoA => cyanidin 3-O-β-D-p-coumaroylglucoside + coenzyme A (EC 2.3.1; RXN-15327)
   enzyme: cyanidin 3-O-glucoside 6''-O-p-coumaroyltransferase, encoded by OMERI02G35340
   follows step 1
5. cyanidin 3-O-β-D-p-coumaroylglucoside + UDP-α-D-xylose => cyanidin 3-O-β-D-(p-coumaroyl)-sambubioside + UDP (EC 2.4.2; RXN-15328)
   no enzyme is linked to this step in the database
6. cyanidin 3-O-β-D-(p-coumaroyl)-sambubioside + UDP-α-D-glucose => cyanidin 3-O-[2"-O-(xylosyl)-6"-O-(p-coumaroyl) glucoside] 5-O-glucoside + UDP (EC 2.4.1; RXN-15330)
   no enzyme is linked to this step in the database
   follows step 3
7. cyanidin 3-O-[2"-O-(xylosyl)-6"-O-(p-coumaroyl) glucoside] 5-O-glucoside + malonyl-CoA + H+ => cyanidin 3-O-[2"-O-(xylosyl)-6"-O-(p-coumaroyl) glucoside] 5-O-malonylglucoside + coenzyme A (EC 2.3.1; RXN-15331)
   no enzyme is linked to this step in the database
8. cyanidin 3-O-[2"-O-(xylosyl)-6"-O-(p-coumaroyl) glucoside] 5-O-malonylglucoside + 1-O-sinapoyl-β-D-glucose => cyanidin 3-O-[2"-O-(2"'-O-(sinapoyl) xylosyl) 6"-O-(p-coumaroyl) glucoside] 5-O-[6""-O-(malonyl) glucoside + D-glucopyranose (EC 2.3.1; RXN-15332)
   no enzyme is linked to this step in the database
9. cyanidin 3-O-[2"-O-(2"'-O-(sinapoyl) xylosyl) 6"-O-(p-coumaroyl) glucoside] 5-O-[6""-O-(malonyl) glucoside + 1-O-sinapoyl-β-D-glucose => cyanidin 3-O-[2"-O-(2"'-O-(sinapoyl) xylosyl) 6"-O-(p-O-(glucosyl)-p-coumaroyl) glucoside] 5-O-[6""-O-(malonyl) glucoside + sinapate + H+ (EC 2.4.1; RXN-15333)
   no enzyme is linked to this step in the database

Genes (1): OMERI02G35340
